Organism: Chromohalobacter marismortui. Proteins placed by automatic annotation (unreviewed entries).

Sub-pathway: XMP from xanthine
Step 1 of 1: xanthine phosphoribosyltransferase (EC 2.4.2.22); hypoxanthine phosphoribosyltransferase (EC 2.4.2.8). Genes: gpt (C8E00_103281, A0A4R7NPT4)
  XMP + diphosphate = xanthine + 5-phospho-alpha-D-ribose 1-diphosphate [RHEA:10800]
  IMP + diphosphate = hypoxanthine + 5-phospho-alpha-D-ribose 1-diphosphate [RHEA:17973]
  GMP + diphosphate = guanine + 5-phospho-alpha-D-ribose 1-diphosphate [RHEA:25424]

Pathway: XMP biosynthesis via salvage pathway (purine metabolism) in Chromohalobacter marismortui.
